lipoate biosynthesis and incorporation I

Organism: Phyllostachys edulis
Source: MosobambooCyc enzyme list, placed on PMN pathways by enzyme name (computationally predicted pathway/genome database)

Reaction steps:
1. an octanoyl-[acp] + a [lipoyl-carrier protein]-L-lysine => a [lipoyl-carrier protein] N6-octanoyl-L-lysine + a soluble [acyl-carrier protein] + H+ (EC 2.3.1.181; RXN0-947)
   enzyme: octanoyl transferase, encoded by PH02Gene18115, PH02Gene11960, PH02Gene15944, PH02Gene47963, PH02Gene28734, PH02Gene23807
2. 2 S-adenosyl-L-methionine + a [lipoyl-carrier protein] N6-octanoyl-L-lysine + an [Fe-S] cluster scaffold protein carrying a [4Fe-4S]+2 cluster + 6 H+ + 2 reduced ferredoxin [iron-sulfur] cluster => a [lipoyl-carrier protein]-N6-[(R)-dihydrolipoyl]-L-lysine + 2 5'-deoxyadenosine + 2 L-methionine + an [Fe-S] cluster scaffold protein + 2 S2- + 4 Fe2+ + 2 oxidized ferredoxin [iron-sulfur] cluster (EC 2.8.1.8; RXN0-949)
   enzyme: lipoyl synthase, encoded by PH02Gene34584, PH02Gene00736, PH02Gene30066, PH02Gene08489, PH02Gene39926, PH02Gene39683, PH02Gene21810, PH02Gene22882, PH02Gene02197, PH02Gene26551, PH02Gene12852, PH02Gene37456

Genes (18): PH02Gene18115, PH02Gene11960, PH02Gene15944, PH02Gene47963, PH02Gene28734, PH02Gene23807, PH02Gene34584, PH02Gene00736, PH02Gene30066, PH02Gene08489, PH02Gene39926, PH02Gene39683, PH02Gene21810, PH02Gene22882, PH02Gene02197, PH02Gene26551, PH02Gene12852, PH02Gene37456

Identifier: PWY0-501
Pathway class: Lipoate Biosynthesis and Salvage
Linked pathways: an octanoyl-[acp] -> palmitate biosynthesis II (bacteria and plants); an octanoyl-[acp] -> palmitate biosynthesis II (bacteria and plants)
Evidence in the reference record: experimental

Summary (from the reference record of this pathway):
In Arabidopsis, elements of the pathway for lipoate biosynthesis appear to be present in both chloroplasts and mitochondria [PMID 12062419]. Lipoate synthase is found in both of these organelles [PMID 9808738, 12062419]. There is also evidence that octanoyl-ACP is produced in spinach [PMID 1988450] and pea [PMID 10671542].
